docosahexaenoate biosynthesis III (6-desaturase, mammals)

Organism: Homo sapiens
Source: HumanCyc (gene list; steps from MetaCyc)
The source copy stores no step order; order and directions below are inferred from shared metabolites.

Identifier: PWY-7606
Pathway class: Docosahexaenoate Biosynthesis
Expected taxonomic range: Metazoa; Eukaryota

Reaction steps:
1. malonyl-CoA + (5Z,8Z,11Z,14Z,17Z)-icosapentaenoyl-CoA + H+ => (5Z,8Z,11Z,14Z,17Z)-3-oxodocosapentaenoyl-CoA + coenzyme A + CO2 (EC 2.3.1; RXN-13442)
   enzyme: 3-oxo-icosapentaenoyl-CoA synthase, encoded by ELOVL5; located in membrane
   enzyme: 3-oxo-docosapentaenoyl-CoA synthase, encoded by ELOVL2; located in endoplasmic reticulum membrane, endoplasmic reticulum
2. (5Z,8Z,11Z,14Z,17Z)-3-oxodocosapentaenoyl-CoA + NAD(P)H + H+ => (3R,5Z,8Z,11Z,14Z,17Z)-3-hydroxydocosapentaenoyl-CoA + NAD(P)+ (EC 1.1.1.330; RXN-13443)
   enzyme: 3-oxodocosapentaenoyl-CoA reductase, encoded by HSD17B12; located in endoplasmic reticulum membrane, endoplasmic reticulum
3. (3R,5Z,8Z,11Z,14Z,17Z)-3-hydroxydocosapentaenoyl-CoA => (2E,7Z,10Z,13Z,16Z,19Z)-docosahexaenoyl-CoA + H2O (EC 4.2.1.134; RXN-13444)
4. (2E,7Z,10Z,13Z,16Z,19Z)-docosahexaenoyl-CoA + a reduced two electron carrier => (7Z,10Z,13Z,16Z,19Z)-docosapentaenoyl-CoA + an oxidized electron carrier (EC 1.3.1.93; RXN-13445)
5. malonyl-CoA + (7Z,10Z,13Z,16Z,19Z)-docosapentaenoyl-CoA + H+ => (9Z,12Z,15Z,18Z,21Z)-3-oxotetracosapentaenoyl-CoA + coenzyme A + CO2 (EC 2.3.1.-; RXN-16082)
   enzyme: 3-oxo-tetracosapentaenoyl-CoA synthase, encoded by ELOVL2; located in endoplasmic reticulum membrane, endoplasmic reticulum
6. (9Z,12Z,15Z,18Z,21Z)-3-oxotetracosapentaenoyl-CoA + NADPH + H+ => (3R,9Z,12Z,15Z,18Z,21Z)-3-hydroxytetracosapentaenoyl-CoA + NADP+ (EC 1.1.1.330; RXN-16129)
7. (3R,9Z,12Z,15Z,18Z,21Z)-3-hydroxytetracosapentaenoyl-CoA <=> (2E,9Z,12Z,15Z,18Z,21Z)-tetracosahexaenoyl-CoA + H2O (EC 4.2.1.134; RXN-16130)
8. (2E,9Z,12Z,15Z,18Z,21Z)-tetracosahexaenoyl-CoA + NADPH + H+ => (9Z,12Z,15Z,18Z,21Z)-tetracosapentaenoyl-CoA + NADP+ (EC 1.3.1.93; RXN-16131)
9. (9Z,12Z,15Z,18Z,21Z)-tetracosapentaenoyl-CoA + dioxygen + 2 ferrocytochrome b5 + 2 H+ => (6Z,9Z,12Z,15Z,18Z,21Z)-tetracosahexaenoyl-CoA + 2 H2O + 2 ferricytochrome b5 (EC 1.14.19.3; RXN-16132)
   enzyme: tetracosapentaenoyl-CoA 6-desaturase, encoded by FADS2; located in endoplasmic reticulum membrane, plasma membrane (sensu Animalia)
10. (6Z,9Z,12Z,15Z,18Z,21Z)-tetracosahexaenoyl-CoA + dioxygen => (2E,6Z,9Z,12Z,15Z,18Z,21Z)-tetracosaheptaenoyl-CoA + hydrogen peroxide (EC 1.3.3.6; RXN-16134)
   enzyme: (6Z,9Z,12Z,15Z,18Z,21Z)-tetracosahexaenoyl-CoA oxidase, encoded by ACOX1; cofactors: FAD; located in peroxisome
11. (2E,6Z,9Z,12Z,15Z,18Z,21Z)-tetracosaheptaenoyl-CoA + H2O => (3S)-hydroxy-(6Z,9Z,12Z,15Z,18Z,21Z)-tetracosahexaenoyl-CoA (EC 4.2.1.17; RXN-16135)
   enzyme: (2E,6Z,9Z,12Z,15Z,18Z,21Z)-tetracosaheptaenoyl-CoA hydratase, encoded by EHHADH; located in peroxisome
12. (3S)-hydroxy-(6Z,9Z,12Z,15Z,18Z,21Z)-tetracosahexaenoyl-CoA + NAD+ => 3-oxo-(6Z,9Z,12Z,15Z,18Z,21Z)-tetracosahexaenoyl-CoA + NADH + H+ (EC 1.1.1; RXN-16136)
   enzyme: (3S)-hydroxy-(6Z,9Z,12Z,15Z,18Z,21Z)-tetracosahexaenoyl-CoA dehydrogenase, encoded by EHHADH; located in peroxisome
13. 3-oxo-(6Z,9Z,12Z,15Z,18Z,21Z)-tetracosahexaenoyl-CoA + coenzyme A => (4Z,7Z,10Z,13Z,16Z,19Z)-docosahexaenoyl-CoA + acetyl-CoA (EC 2.3.1.16; RXN-16137)
14. (4Z,7Z,10Z,13Z,16Z,19Z)-docosahexaenoyl-CoA + a glycerolipid <=> a [glycerolipid]-(4Z,7Z,10Z,13Z,16Z,19Z)-docosahexaenoate + coenzyme A (EC 2.3.1.-; RXN-16103)

Genes (11): ELOVL5, ELOVL2, HSD17B12, FADS2, ACOX1, EHHADH, ECHS1, HADH, HADHA, HSD17B10, HSD17B4
